# Vesicle trafficking > post-Golgi trafficking > clathrin coated vesicle (CCV) machinery > AP-2 cargo adaptor complex > large subunit beta (AP1/2B)

Organism: Brassica oleracea
Source: MapMan bin assignment (PLAZA 5.0)

Genes assigned to this bin (2):
- BolC7t45772H
- BolC9t56364H

Identifier: 22.3.1.3.2
Parent bin: Vesicle trafficking > post-Golgi trafficking > clathrin coated vesicle (CCV) machinery > AP-2 cargo adaptor complex
